Lactobacillus sunkii strain CG_D (Tjmoutinho/Lactobacillus): Fructose and mannose metabolism
Organism: Lentilactobacillus sunkii
5 reactions and 6 genes.
The model file names no subsystems; reactions are grouped by the subsystem or pathway that their identifiers have in BiGG, VMH, KEGG or MetaCyc, so a group may be only a fragment of its pathway.

reaction | equation | compartment | EC | gene rule | PMID
rxn00780_c: ATP:D-glyceraldehyde 3-phosphotransferase | ATP + D-Glyceraldehyde <=> ADP + H+ + Glyceraldehyde3-phosphate | cytosol | 2.7.1.28 | 481719_._3_._peg_._345 | -
rxn00634_c: D-Glucitol:NAD+ 2-oxidoreductase | NAD + Sorbitol <=> NADH + H+ + D-Fructose | cytosol | 1.1.1.124, 1.1.1.138, 1.1.1.14 | 481719_._3_._peg_._780 | -
rxn00627_c: ATP:D-fructose 1-phosphotransferase | ATP + D-Fructose <=> ADP + H+ + D-fructose-1-phosphate | cytosol | 2.7.1.3 | 481719_._3_._peg_._923 | -
rxn01492_c: ATP:D-fructose-1-phosphate 6-phosphotransferase | ATP + D-fructose-1-phosphate <=> ADP + H+ + D-fructose-1,6-bisphosphate | cytosol | 2.7.1.56 | 481719_._3_._peg_._1518 | -
rxn01621_c: L-Rhamnulose-1-phosphate lactaldehyde-lyase | L-Rhamnulose 1-phosphate <=> Glycerone-phosphate + L-Lactaldehyde | cytosol | 4.1.2.19 | 481719_._3_._peg_._1785 or 481719_._3_._peg_._2707 | -

Genes: 481719_._3_._peg_._345, 481719_._3_._peg_._1518, 481719_._3_._peg_._923, 481719_._3_._peg_._780, 481719_._3_._peg_._1785, 481719_._3_._peg_._2707